Pathway: Ribosome biogenesis in eukaryotes - Snodgrassella alvi
KEGG pathway salv03008
Organism: Snodgrassella alvi (Prokaryotes > Bacteria > Betaproteobacteria > Snodgrassella)
Derived from the reference map by orthology, which does not show that the pathway is active here.
Only part of this genome's gene assignments is listed here.
Class: Genetic Information Processing > Translation

[Genes]
* SALWKB2_1146: Ribonuclease III [K03685; EC 3.1.26.3]
